L-arginine biosynthesis I (via L-ornithine)

Organism: Elaeis guineensis
Source: OilpalmCyc enzyme list, placed on PMN pathways by enzyme name (computationally predicted pathway/genome database)

Steps:
1. 2 ATP + L-glutamine + hydrogen carbonate + H2O => L-glutamate + carbamoyl phosphate + 2 ADP + phosphate + 2 H+ (EC 6.3.5.5; CARBPSYN-RXN)
   enzyme: carbamoyl phosphate synthetase, encoded by p5.00_sc00017_p0251, p5.00_sc00018_p0160, p5.00_sc00018_p0161
[L-ornithine biosynthesis I]
2. acetyl-CoA + L-glutamate => N-acetyl-L-glutamate + coenzyme A + H+ (EC 2.3.1.1; N-ACETYLTRANSFER-RXN)
   enzyme: N-acetylglutamate synthase, encoded by p5.00_sc00084_p0069, p5.00_sc00090_p0005, p5.00_sc00090_p0006, p5.00_sc00090_p0007, p5.00_sc00090_p0056, p5.00_sc00433_p0004, p5.00_sc00099_p0081
3. N-acetyl-L-glutamate + ATP => N-acetylglutamyl-phosphate + ADP (EC 2.7.2.8; ACETYLGLUTKIN-RXN)
   enzyme: acetylglutamate kinase, encoded by p5.00_sc00071_p0118, p5.00_sc00205_p0003, p5.00_sc00281_p0003, p5.00_sc00032_p0120
4. H+ + N-acetylglutamyl-phosphate + NADPH => N-acetyl-L-glutamate 5-semialdehyde + NADP+ + phosphate (EC 1.2.1.38; N-ACETYLGLUTPREDUCT-RXN)
   enzyme: N-acetylglutamylphosphate reductase, encoded by p5.00_sc00030_p0007
5. L-glutamate + N-acetyl-L-glutamate 5-semialdehyde <=> N-acetyl-L-ornithine + 2-oxoglutarate (EC 2.6.1.11; ACETYLORNTRANSAM-RXN)
   enzyme: N-acetylornithine aminotransferase, encoded by p5.00_sc00240_p0010, p5.00_sc00033_p0038
6. N-acetyl-L-ornithine + H2O => L-ornithine + acetate (EC 3.5.1.16; ACETYLORNDEACET-RXN)
   enzyme: acetylornithine deacetylase, encoded by p5.00_sc00002_p0100
7. L-ornithine + carbamoyl phosphate <=> H+ + L-citrulline + phosphate (EC 2.1.3.3; ORNCARBAMTRANSFER-RXN)
   enzyme: ornithine carbamoyltransferase, encoded by p5.00_sc00036_p0197
   follows step 1
8. L-aspartate + L-citrulline + ATP => H+ + L-arginino-succinate + diphosphate + AMP (EC 6.3.4.5; ARGSUCCINSYN-RXN)
   enzyme: argininosuccinate synthase, encoded by p5.00_sc00034_p0167, p5.00_sc00006_p0054
9. L-arginino-succinate => L-arginine + fumarate (EC 4.3.2.1; ARGSUCCINLYA-RXN)
   enzyme: argininosuccinate lyase, encoded by p5.00_sc00007_p0283, p5.00_sc00070_p0006

Genes (23): p5.00_sc00017_p0251, p5.00_sc00018_p0160, p5.00_sc00018_p0161, p5.00_sc00084_p0069, p5.00_sc00090_p0005, p5.00_sc00090_p0006, p5.00_sc00090_p0007, p5.00_sc00090_p0056, p5.00_sc00433_p0004, p5.00_sc00099_p0081, p5.00_sc00071_p0118, p5.00_sc00205_p0003, p5.00_sc00281_p0003, p5.00_sc00032_p0120, p5.00_sc00030_p0007, p5.00_sc00240_p0010, p5.00_sc00033_p0038, p5.00_sc00002_p0100, p5.00_sc00036_p0197, p5.00_sc00034_p0167, p5.00_sc00006_p0054, p5.00_sc00007_p0283, p5.00_sc00070_p0006

Identifier: ARGSYN-PWY
Pathway class: L-arginine Biosynthesis
Sub-pathways: L-ornithine biosynthesis I
Linked pathways: L-glutamate -> L-glutamate Biosynthesis; L-aspartate -> L-aspartate biosynthesis
Evidence in the reference record: computational

Summary (from the reference record of this pathway):
In bacteria, fungi and plants, arginine is synthesized from ornithine. Ornithine can be formed either from the liner pathway (depicted here), or from the cyclic pathway (arginine biosynthesis II (acetyl cycle)). In the linear pathway, acetylornithine deacetylase (NAOD) is required for releasing ornithine from acetylornithine. NAOD activity has not been reported in plants. In the cyclic pathway, acetylornithine:N-acetylglutamate actyltransferase is required for releasing ornithine from acetylornithine. Arabidopsis homologs have been identified for catalyzing each of the steps in arginine biosynthesis. Yet, none has been demonstrated with enzyme activity experimentally.
